Organism: Liquorilactobacillus nagelii. Proteins placed by automatic annotation (unreviewed entries).

Other members. Genes: BSQ50_04220 (A0A3Q8CLX7), BSQ50_04210 (A0A3S6QYC5)

Pathway: isopentenyl diphosphate biosynthesis via mevalonate pathway (isoprenoid biosynthesis) in Liquorilactobacillus nagelii.
